Pathway: Base excision repair - Phyllostomus discolor (pale spear-nosed bat)
KEGG pathway pdic03410
Organism: Phyllostomus discolor (pale spear-nosed bat) (Eukaryotes > Animals > Mammals > Chiroptera)
The steps and any description are KEGG's general ones. This genome's genes are matched to them by orthology.
Class: Genetic Information Processing > Replication and repair

Base excision repair (BER) is the predominant DNA damage repair pathway for the processing of small base lesions, derived from oxidation and alkylation damages. BER is normally defined as DNA repair initiated by lesion-specific DNA glycosylases and completed by either of the two sub-pathways: short-patch BER where only one nucleotide is replaced and long-patch BER where 2-13 nucleotides are replaced. Each sub-pathway of BER relies on the formation of protein complexes that assemble at the site of the DNA lesion and facilitate repair in a coordinated fashion. This process of complex formation appears to provide an increase in specificity and efficiency to the BER pathway, thereby facilitating the maintenance of genome integrity by preventing the accumulation of highly toxic repair intermediates.

Genes:
POLE (114489717): DNA polymerase epsilon catalytic subunit A isoform X1 [K02324; EC 2.7.7.7]
POLE2 (114491829): DNA polymerase epsilon subunit 2 isoform X1 [K02325; EC 2.7.7.7]
POLE3 (114508616): DNA polymerase epsilon subunit 3 [K02326; EC 2.7.7.7]
POLD1 (114511160): DNA polymerase delta catalytic subunit [K02327; EC 2.7.7.7]
POLD2 (114490228): DNA polymerase delta subunit 2 [K02328]
POLB (114508909): DNA polymerase beta isoform X1 [K02330; EC 2.7.7.7, 4.2.99.-]
POLG (114488615): DNA polymerase subunit gamma-1 [K02332; EC 2.7.7.7]
POLG2 (114503416): DNA polymerase gamma 2 [K02333]
POLD3 (114499428): DNA polymerase delta subunit 3 [K03504]
POLD4 (114499918): DNA polymerase delta subunit 4 [K03505]
POLE4 (114499656): DNA polymerase epsilon subunit 4 [K03506; EC 2.7.7.7]
POLL (114497927): DNA polymerase lambda isoform X1 [K03512; EC 2.7.7.7, 4.2.99.-]
MUTYH (114497869): adenine DNA glycosylase isoform X5 [K03575; EC 3.2.2.31]
UNG (114509715): uracil-DNA glycosylase [K03648; EC 3.2.2.27]
MPG (114499026): DNA-3-methyladenine glycosylase [K03652; EC 3.2.2.21]
OGG1 (114501549): LOW QUALITY PROTEIN: N-glycosylase/DNA lyase [K03660; EC 3.2.2.-, 4.2.99.18]
FEN1 (114499124): LOW QUALITY PROTEIN: flap endonuclease 1 [K04799; EC 3.1.-.-]
PCNA (114506817): proliferating cell nuclear antigen [K04802]
114514478: proliferating cell nuclear antigen [K04802]
PARG (114497152): LOW QUALITY PROTEIN: poly(ADP-ribose) glycohydrolase [K07759; EC 3.2.1.143]
PNKP (114511170): bifunctional polynucleotide phosphatase/kinase isoform X1 [K08073; EC 3.1.3.32, 2.7.1.78]
NEIL1 (114492679): endonuclease 8-like 1 isoform X2 [K10567; EC 3.2.2.-, 4.2.99.18]
NEIL2 (114502962): endonuclease 8-like 2 [K10568; EC 3.2.2.-, 4.2.99.18]
NEIL3 (114508862): endonuclease 8-like 3 [K10569; EC 3.2.2.-, 4.2.99.18]
LIG1 (114510996): LOW QUALITY PROTEIN: DNA ligase 1 [K10747; EC 6.5.1.1, 6.5.1.6, 6.5.1.7]
RFC1 (114492578): replication factor C subunit 1 [K10754]
RFC4 (114490481): replication factor C subunit 2/4 [K10755]
RFC2 (114511413): replication factor C subunit 2/4 [K10755]
RFC3 (114508691): replication factor C subunit 3/5 [K10756]
RFC5 (114510129): replication factor C subunit 3/5 [K10756]
APEX1 (114490309): DNA-(apurinic or apyrimidinic site) endonuclease [K10771; EC 3.1.11.2]
NTHL1 (114499353): endonuclease III-like protein 1 [K10773; EC 3.2.2.-, 4.2.99.18]
LIG3 (114503980): DNA ligase 3 [K10776; EC 6.5.1.1]
PARP2 (114490297): poly [ADP-ribose] polymerase 2 isoform X4 [K10798, K28005; EC 2.4.2.-, 2.4.2.30]
PARP3 (114501772): protein mono-ADP-ribosyltransferase PARP3 isoform X2 [K10798; EC 2.4.2.-]
PARP4 (114512806): LOW QUALITY PROTEIN: protein mono-ADP-ribosyltransferase PARP4 [K10798; EC 2.4.2.-]
SMUG1 (114513576): single-strand selective monofunctional uracil DNA glycosylase [K10800; EC 3.2.2.-]
MBD4 (114501946): methyl-CpG-binding domain protein 4 [K10801; EC 3.2.2.-]
114495240: LOW QUALITY PROTEIN: high mobility group protein B1-like [K10802]
114508389: LOW QUALITY PROTEIN: high mobility group protein B1-like [K10802]
HMGB1 (114512760): high mobility group protein B1 [K10802]
XRCC1 (114511044): DNA-repair protein XRCC1 [K10803]
TDP1 (114492799): tyrosyl-DNA phosphodiesterase 1 [K10862; EC 3.1.4.-]
APTX (114509072): aprataxin isoform X2 [K10863; EC 3.6.1.70, 3.6.1.71, 3.6.1.72]
ADPRS (114497793): ADP-ribose glycohydrolase ARH3 [K11687; EC 3.2.1.143]
TDG (114513279): G/T mismatch-specific thymine DNA glycosylase isoform X1 [K20813; EC 3.2.2.29]
PARP1 (114512309): poly [ADP-ribose] polymerase 1 isoform X2 [K24070; EC 2.4.2.30]
